# RNA processing > RNA 3'-end processing > mRNA polyadenylation > Cleavage and Polyadenylation Specificity Factor (CPSF) complex > nuclease component CPSF73-II

Organism: Medicago truncatula
Source: MapMan bin assignment (PLAZA 5.0)

Genes assigned to this bin (1):
- Medtr1g032500

Identifier: 16.3.1.2.4
Parent bin: RNA processing > RNA 3'-end processing > mRNA polyadenylation > Cleavage and Polyadenylation Specificity Factor (CPSF) complex
